One subsystem of EMBL GEMs Paenibacillus antarcticus CECT 5836, a genome-scale metabolic model of Paenibacillus antarcticus CECT 5836: 9 reactions and 10 genes.
The model file names no subsystems; reactions are grouped by the subsystem or pathway that their identifiers have in BiGG, VMH, KEGG or MetaCyc, so a group may be only a fragment of its pathway.

1. Aldehyde dehydrogenase  aminoacetaldehyde  NAD
   H2O + Nicotinamide adenine dinucleotide + Aminoacetaldehyde -> Glycine + H+ + Nicotinamide adenine dinucleotide - reduced  (cytosol)

2. Aldehyde dehydrogenase  hexanal  NAD, EC 1.2.1.3, 1.2.1.36, 1.2.1.48
   H2O + Nicotinamide adenine dinucleotide + Hexanal -> 2 H+ + Hexanoate (n-C6:0) + Nicotinamide adenine dinucleotide - reduced  (cytosol)

3. Arabinose reductase, EC 1.1.1.2, 1.1.1.21
   L-Arabinose + H+ + Nicotinamide adenine dinucleotide phosphate - reduced <-> Nicotinamide adenine dinucleotide phosphate + L Arabinitol  (cytosol)
   Genes: WP_068652182.1 or WP_068653066.1

4. Gluconokinase, EC 2.7.1.12
   ATP + D Gluconate -> 6-Phospho-D-gluconate + ADP + H+  (cytosol)
   Genes: WP_068652997.1

5. Alpha N arabinofuranosidase
   3 H2O + Alpha L Arabinan -> 3 L-Arabinose  (extracellular space)
   Genes: WP_068651726.1

6. Maltodextrin glucosidase  dextrin
   2 H2O + Dextrin -> 2 D-Glucose  (cytosol)
   Genes: WP_068651386.1

7. B phosphoglucomutase, EC 5.4.2.6
   Beta D glucose 6 phosphate <-> Beta D Glucose 1 phosphate  (cytosol)
   Genes: WP_068649868.1

8. Salicin 6 phosphate glucohydrolase, EC 3.2.1.86
   H2O + Salicin 6-phosphate -> D-Glucose 6-phosphate + 2 Hydroxymethyl phenol  (cytosol)
   Genes: WP_068651508.1

9. Succinate dehydrogenase
   Flavin adenine dinucleotide reduced [cytosol] + 2 H+ [extracellular space] + Menaquinone 7 [cytosol] -> Flavin adenine dinucleotide oxidized [cytosol] + 2 H+ [cytosol] + Menaquinol 7 [cytosol]
   Genes: WP_068645797.1 and WP_068645798.1 and WP_068645799.1

Genes: WP_068652182.1, WP_068653066.1, WP_068652997.1, WP_068651726.1, WP_068651386.1, WP_068649868.1, WP_068651508.1, WP_068645797.1, WP_068645798.1, WP_068645799.1

Subsystem: Carbohydrates and related molecules